Organism: Homo sapiens

Components:
1. ZNF263 (Zinc finger protein 263, UniProt O14978)
2. RPS27A (Ubiquitin-ribosomal protein eS31 fusion protein, UniProt P62979)
3. FAM78B (Protein FAM78B, UniProt Q5VT40)
4. THAP7 (THAP domain-containing protein 7, UniProt Q9BT49)
5. LRRC42 (Leucine-rich repeat-containing protein 42, UniProt Q9Y546)

hu.MAP: huMAP3_12352.1
Evidence: machine learning method evidence used in automatic assertion (ECO:0008004)

Complex: Predicted complex FAM78B-LRRC42-RPS27A-THAP7 and others
Complex Portal accession: CPX-19724